Drug metabolism - other enzymes in unclassified Sutterella (metagenomic species pangenome msp_1419)
Subsystem of Gut microbiome atlas model msp_1419, a genome-scale metabolic model of unclassified Sutterella (metagenomic species pangenome msp_1419). It holds 6 reactions.
The model file names no subsystems; reactions are grouped by the subsystem or pathway that their identifiers have in BiGG, VMH, KEGG or MetaCyc, so a group may be only a fragment of its pathway.

- PRPP + 5-FU => PPi + 5-Fluorouridine monophosphate in the cytosol. 5-fluorouridine monophosphate:diphosphate (EC 2.4.2.10), no gene assigned.
- ATP + Floxuridine => ADP + 5-Fluorodeoxyuridine monophosphate in the cytosol. ATP:5-fluorodeoxyuridine 5'-phosphotransferase (EC 2.7.1.21), no gene assigned.
- H2O + NAD + 6-Thioinosine 5'-monophosphate <=> NADH + H+ + 6-Thioxanthine 5'-monophosphate in the cytosol. 6-thioinosine 5'-monophosphate:NAD+ oxidoreductase (EC 1.1.1.205), no gene assigned.
- H2O + Capecitabine => CO2 + 5'-Deoxy-5-fluorocytidine + 1-Pentanol in the cytosol. capecitabine hydrolase (EC 3.1.1.1), no gene assigned.
- H2O + Irinotecan => H+ + SN-38 + 1,4'-Bipiperidine-1'-carboxylic acid in the cytosol. rxn12028 (EC 3.1.1.1), no gene assigned.
- H2O + NPC => H+ + SN-38 + 4-Amino-1-piperidinecarboxylic acid in the cytosol. rxn12030 (EC 3.1.1.1), no gene assigned.